TRNA-queuosine biosynthesis in Flavobacterium rhamnosiphilum

Class: tRNA modification. Proteins placed by automatic annotation (unreviewed entries).

Member: tRNA-guanosine(34) preQ1 transglycosylase (EC 2.4.2.29). Genes: tgt (E0I26_03810, A0A4V2Z9Q8)
  7-aminomethyl-7-carbaguanine + guanosine(34) in tRNA = 7-aminomethyl-7-carbaguanosine(34) in tRNA + guanine [RHEA:24104]
Member: S-adenosylmethionine:tRNA ribosyltransferase-isomerase (EC 2.4.99.17). Genes: queA (E0I26_05155, A0A4R5FA20)
  7-aminomethyl-7-carbaguanosine(34) in tRNA + S-adenosyl-L-methionine = epoxyqueuosine(34) in tRNA + adenine + L-methionine + 2 H(+) [RHEA:32155]
Member: epoxyqueuosine reductase (EC 1.17.99.6). Genes: queG (E0I26_02865, A0A4R5FCW8)
  epoxyqueuosine(34) in tRNA + AH2 = queuosine(34) in tRNA + A + H2O [RHEA:32159]
